# Histidine metabolism - Helicobacter typhlonius
KEGG pathway hty00340
Organism: Helicobacter typhlonius (Prokaryotes > Bacteria > Campylobacterota > Helicobacter)
Projected from a reference pathway through KEGG orthologs, so not all of it need apply to this organism.
Class: Metabolism > Amino acid metabolism

[Histidine biosynthesis, PRPP => histidine (module M00026, complete in this genome)]
1) 5-Phospho-alpha-D-ribose 1-diphosphate <=> 1-(5-Phospho-D-ribosyl)-ATP. 1-(5-Phospho-D-ribosyl)-ATP + Diphosphate <=> ATP + 5-Phospho-alpha-D-ribose 1-diphosphate (R01071, EC 2.4.2.17). Catalysed by ATP phosphoribosyltransferase: BN2458_PEG1450.
2) 1-(5-Phospho-D-ribosyl)-ATP => Phosphoribosyl-AMP. 1-(5-Phospho-D-ribosyl)-ATP + H2O <=> Phosphoribosyl-AMP + Diphosphate (R04035, EC 3.6.1.31). Catalysed by phosphoribosyl-AMP cyclohydrolase / phosphoribosyl-ATP pyrophosphohydrolase: BN2458_PEG1492.
3) Phosphoribosyl-AMP => 5-(5-Phospho-D-ribosylaminoformimino)-1-(5-phosphoribosyl)-imidazole-4-carboxamide. Phosphoribosyl-AMP + H2O <=> 5-(5-Phospho-D-ribosylaminoformimino)-1-(5-phosphoribosyl)-imidazole-4-carboxamide (R04037, EC 3.5.4.19). Catalysed by phosphoribosyl-AMP cyclohydrolase / phosphoribosyl-ATP pyrophosphohydrolase: BN2458_PEG1492.
4) 5-(5-Phospho-D-ribosylaminoformimino)-1-(5-phosphoribosyl)-imidazole-4-carboxamide <=> N-(5'-Phospho-D-1'-ribulosylformimino)-5-amino-1-(5''-phospho-D-ribosyl)-4-imidazolecarboxamide (R04640, EC 5.3.1.16). Catalysed by phosphoribosylformimino-5-aminoimidazole carboxamide ribotide isomerase: BN2458_PEG0297.
5) N-(5'-Phospho-D-1'-ribulosylformimino)-5-amino-1-(5''-phospho-D-ribosyl)-4-imidazolecarboxamide => D-erythro-1-(Imidazol-4-yl)glycerol 3-phosphate. N-(5'-Phospho-D-1'-ribulosylformimino)-5-amino-1-(5''-phospho-D-ribosyl)-4-imidazolecarboxamide + L-Glutamine <=> D-erythro-1-(Imidazol-4-yl)glycerol 3-phosphate + 1-(5'-Phosphoribosyl)-5-amino-4-imidazolecarboxamide + L-Glutamate (R04558, EC 4.3.2.10). Catalysed by imidazole glycerol-phosphate synthase subunit HisF: BN2458_PEG2077; imidazole glycerol-phosphate synthase subunit HisH: BN2458_PEG1537.
6) D-erythro-1-(Imidazol-4-yl)glycerol 3-phosphate => 3-(Imidazol-4-yl)-2-oxopropyl phosphate. D-erythro-1-(Imidazol-4-yl)glycerol 3-phosphate <=> 3-(Imidazol-4-yl)-2-oxopropyl phosphate + H2O (R03457, EC 4.2.1.19). Catalysed by imidazoleglycerol-phosphate dehydratase: BN2458_PEG1979.
7) 3-(Imidazol-4-yl)-2-oxopropyl phosphate <=> L-Histidinol phosphate. L-Histidinol phosphate + 2-Oxoglutarate <=> 3-(Imidazol-4-yl)-2-oxopropyl phosphate + L-Glutamate (R03243, EC 2.6.1.9). Catalysed by histidinol-phosphate aminotransferase: BN2458_PEG1622.
8) L-Histidinol phosphate => L-Histidinol. L-Histidinol phosphate + H2O <=> L-Histidinol + Orthophosphate (R03013, EC 3.1.3.15). Catalysed by histidinol-phosphatase (PHP family): BN2458_PEG0940.
9) L-Histidinol => L-Histidinal. L-Histidinol + NAD+ <=> L-Histidinal + NADH + H+ (R03012, EC 1.1.1.23). Catalysed by histidinol dehydrogenase: BN2458_PEG1193.
10) L-Histidinal => L-Histidine. L-Histidinal + H2O + NAD+ <=> L-Histidine + NADH + H+ (R01163, EC 1.1.1.23). Catalysed by histidinol dehydrogenase: BN2458_PEG1193.

[Compounds on the reference map, across all species]
L-Glutamate; 2-Oxoglutarate; L-Aspartate; 5-Phospho-alpha-D-ribose 1-diphosphate; L-Histidine; Carnosine; Histamine; N-Formimino-L-glutamate; Urocanate; L-Histidinol; N-Formyl-L-aspartate; N-Formyl-L-glutamate; L-Histidinol phosphate; N(pi)-Methyl-L-histidine; beta-Alanyl-N(pi)-methyl-L-histidine; 3-(Imidazol-4-yl)-2-oxopropyl phosphate; L-Histidinal; 1-(5-Phospho-D-ribosyl)-ATP; Phosphoribosyl-AMP; Imidazole-4-acetate; Imidazol-5-yl-pyruvate; N-Formimino-L-aspartate; 4-Imidazolone-5-propanoate; 1-(5-Phosphoribosyl)imidazole-4-acetate; D-erythro-1-(Imidazol-4-yl)glycerol 3-phosphate; 1-(5'-Phosphoribosyl)-5-amino-4-imidazolecarboxamide; 5-(5-Phospho-D-ribosylaminoformimino)-1-(5-phosphoribosyl)-imidazole-4-carboxamide; N-(5'-Phospho-D-1'-ribulosylformimino)-5-amino-1-(5''-phospho-D-ribosyl)-4-imidazolecarboxamide; N-Methylhistamine; Imidazole-4-acetaldehyde; (1-Ribosylimidazole)-4-acetate; 4-Imidazolone-5-acetate; 4-(beta-Acetylaminoethyl)imidazole; Hydantoin-5-propionate; Imidazole lactate; Ergothioneine; Thiourocanic acid; 4-Oxoglutaramate; Hercynine; Methylimidazole acetaldehyde; Methylimidazoleacetic acid; N-Carbamyl-L-glutamate; Isoglutamine; Formylisoglutamine; Dihydrourocanate; S-(Hercyn-2-yl)-L-cysteine S-oxide; gamma-L-Glutamyl-S-(hercyn-2-yl)-L-cysteine S-oxide

[Modules complete in this genome]
Histidine biosynthesis, PRPP => histidine (M00026)

[Related pathways]
Pentose phosphate pathway; Purine metabolism; Alanine, aspartate and glutamate metabolism
